Organism: Halapricum salinum. Proteins placed by automatic annotation (unreviewed entries).

Sub-pathway: L-histidine from 5-phospho-alpha-D-ribose 1-diphosphate
Step 1 of 9: ATP phosphoribosyltransferase (EC 2.4.2.17). Genes: hisG (DV733_00500, A0A4D6H7L1)
  1-(5-phospho-beta-D-ribosyl)-ATP + diphosphate = 5-phospho-alpha-D-ribose 1-diphosphate + ATP [RHEA:18473]
Step 2 of 9: phosphoribosyl-ATP diphosphatase (EC 3.6.1.31). Genes: hisE (DV733_05790, A0A4D6HC13)
  1-(5-phospho-beta-D-ribosyl)-ATP + H2O = 1-(5-phospho-beta-D-ribosyl)-5'-AMP + diphosphate + H(+) [RHEA:22828]
Step 3 of 9: phosphoribosyl-AMP cyclohydrolase (EC 3.5.4.19). Genes: hisI (DV733_07325, A0A4D6HCW8)
  1-(5-phospho-beta-D-ribosyl)-5'-AMP + H2O = 1-(5-phospho-beta-D-ribosyl)-5-[(5-phospho-beta-D-ribosylamino)methylideneamino]imidazole-4-carboxamide [RHEA:20049]
Step 4 of 9: 1-(5-phosphoribosyl)-5-[(5-phosphoribosylamino)methylideneamino]imidazole-4-carboxamide isomerase (EC 5.3.1.16). Genes: hisA (DV733_01385, A0A4D6H8J8)
  1-(5-phospho-beta-D-ribosyl)-5-[(5-phospho-beta-D-ribosylamino)methylideneamino]imidazole-4-carboxamide = 5-[(5-phospho-1-deoxy-D-ribulos-1-ylimino)methylamino]-1-(5-phospho-beta-D-ribosyl)imidazole-4-carboxamide [RHEA:15469]
Step 5 of 9: imidazole glycerol-phosphate synthase (EC 4.3.2.10). Genes: hisF (DV733_02700, A0A4D6HAG4)
  5-[(5-phospho-1-deoxy-D-ribulos-1-ylimino)methylamino]-1-(5-phospho-beta-D-ribosyl)imidazole-4-carboxamide + L-glutamine = D-erythro-1-(imidazol-4-yl)glycerol 3-phosphate + 5-amino-1-(5-phospho-beta-D-ribosyl)imidazole-4-carboxamide + L-glutamate + H(+) [RHEA:24793]
Step 5 of 9: imidazole glycerol-phosphate synthase (EC 4.3.2.10); glutaminase (EC 3.5.1.2). Genes: hisH (DV733_05595, A0A4D6HC67)
  5-[(5-phospho-1-deoxy-D-ribulos-1-ylimino)methylamino]-1-(5-phospho-beta-D-ribosyl)imidazole-4-carboxamide + L-glutamine = D-erythro-1-(imidazol-4-yl)glycerol 3-phosphate + 5-amino-1-(5-phospho-beta-D-ribosyl)imidazole-4-carboxamide + L-glutamate + H(+) [RHEA:24793]
  L-glutamine + H2O = L-glutamate + NH4(+) [RHEA:15889]
Step 6 of 9: imidazoleglycerol-phosphate dehydratase (EC 4.2.1.19). Genes: hisB (DV733_01395, A0A4D6HB14)
  D-erythro-1-(imidazol-4-yl)glycerol 3-phosphate = 3-(imidazol-4-yl)-2-oxopropyl phosphate + H2O [RHEA:11040]
Step 7 of 9: histidinol-phosphate transaminase (EC 2.6.1.9). Genes: hisC (DV733_16445, A0A4D6HF92)
  L-histidinol phosphate + 2-oxoglutarate = 3-(imidazol-4-yl)-2-oxopropyl phosphate + L-glutamate [RHEA:23744]
Step 8 of 9: histidinol-phosphatase (EC 3.1.3.15). Genes: DV733_02830 (A0A4D6H9Q0)
  L-histidinol phosphate + H2O = L-histidinol + phosphate [RHEA:14465]
Step 9 of 9: histidinol dehydrogenase (EC 1.1.1.23). Genes: hisD (DV733_15570, A0A4D6HEW8)
  L-histidinol + 2 NAD(+) + H2O = L-histidine + 2 NADH + 3 H(+) [RHEA:20641]

Pathway: L-histidine biosynthesis (amino-acid biosynthesis) in Halapricum salinum.
